# O-Antigen nucleotide sugar biosynthesis - Flammeovirga sp. MY04
KEGG pathway flm00541
Organism: Flammeovirga sp. MY04 (Prokaryotes > Bacteria > Bacteroidota > Flammeovirga)
Derived from the reference map by orthology, which does not show that the pathway is active here.
Class: Metabolism > Glycan biosynthesis and metabolism

The O-antigen is a repetitive glycan polymer with a repeat unit of two to six sugar residues, and comprises the outermost and immunogenic domain of the lipopolysaccharide (map00540). Most of the sugar residues are derived from nucleotide sugars and the genes for their biosynthesis seem to be well conserved among Gram-negative bacterial species. They include UDP-sugars synthesized from Glc-1P via UDP-Glc or from GlcNAc-1P via UDP-GlcNAc, GDP-sugars synthesized from Fru-6P via GDP-Man, and dTDP-sugars and CDP-sugars synthesized from Glc-1P via dTDP-Glc and CDP-Glc, respectively. CMP-sugars are also synthesized from UDP-GlcNAc. The O-antigen nucleotide sugar biosynthesis genes often form gene clusters with glycosyltransferase genes and other processing genes such as for translocation and polymerization.

ADP-LDmanHep biosynthesis, sedoheptulose-7P => ADP-LDmanHep (module M00064, complete in this genome)
Step 1: Sedoheptulose 7-phosphate <=> D-glycero-beta-D-manno-Heptose 7-phosphate (R05645, EC 5.3.1.28). Catalysed by D-sedoheptulose 7-phosphate isomerase: lpcA (MY04_1702).
Step 2: D-glycero-beta-D-manno-Heptose 7-phosphate => D-glycero-beta-D-manno-Heptose 1,7-bisphosphate. ATP + D-glycero-beta-D-manno-Heptose 7-phosphate <=> ADP + D-glycero-beta-D-manno-Heptose 1,7-bisphosphate (R05646, EC 2.7.1.167). Catalysed by D-glycero-beta-D-manno-heptose-7-phosphate kinase: MY04_3615.
Step 3: D-glycero-beta-D-manno-Heptose 1,7-bisphosphate => D-glycero-beta-D-manno-Heptose 1-phosphate. D-glycero-beta-D-manno-Heptose 1,7-bisphosphate + H2O <=> D-glycero-beta-D-manno-Heptose 1-phosphate + Orthophosphate (R05647, EC 3.1.3.82). Catalysed by D-glycero-D-manno-heptose 1,7-bisphosphate phosphatase: MY04_2895.
Step 4: D-glycero-beta-D-manno-Heptose 1-phosphate => ADP-D-glycero-beta-D-manno-heptose. ATP + D-glycero-beta-D-manno-Heptose 1-phosphate <=> Diphosphate + ADP-D-glycero-beta-D-manno-heptose (R05644, EC 2.7.7.70). Catalysed by D-glycero-beta-D-manno-heptose 1-phosphate adenylyltransferase: rfaE2 (MY04_1665).
Step 5: ADP-D-glycero-beta-D-manno-heptose <=> ADP-L-glycero-beta-D-manno-heptose (R05176, EC 5.1.3.20). Catalysed by ADP-L-glycero-D-manno-heptose 6-epimerase: rfaD (MY04_0619).

dTDP-L-Rha biosynthesis, Glc-1P => dTDP-L-Rha (module M00793, complete in this genome)
Step 1: D-Glucose 1-phosphate => dTDP-glucose. dTTP + D-Glucose 1-phosphate <=> Diphosphate + dTDP-glucose (R02328, EC 2.7.7.24). Catalysed by glucose-1-phosphate thymidylyltransferase: MY04_0045, MY04_1175, rfbA (MY04_2877).
Step 2: dTDP-glucose => dTDP-4-oxo-6-deoxy-D-glucose. dTDP-glucose <=> dTDP-4-oxo-6-deoxy-D-glucose + H2O (R06513, EC 4.2.1.46). Catalysed by dTDP-glucose 4,6-dehydratase: rfbB (MY04_2874), MY04_3377.
Step 3: dTDP-4-oxo-6-deoxy-D-glucose <=> dTDP-4-dehydro-beta-L-rhamnose (R06514, EC 5.1.3.13). Catalysed by dTDP-4-dehydrorhamnose 3,5-epimerase: rfbC (MY04_2876).
Step 4: dTDP-4-dehydro-beta-L-rhamnose => dTDP-L-rhamnose. dTDP-L-rhamnose + NADP+ <=> dTDP-4-dehydro-beta-L-rhamnose + NADPH + H+ (R02777, EC 1.1.1.133). Catalysed by dTDP-4-dehydrorhamnose reductase: MY04_0126, rfbD (MY04_2875).

UDP-GalNAcA biosynthesis, UDP-GlcNAc => UDP-GalNAcA (module M01036, complete in this genome)
Step 1: UDP-N-acetyl-alpha-D-glucosamine => UDP-N-acetyl-2-amino-2-deoxy-D-glucuronate. UDP-N-acetyl-alpha-D-glucosamine + 2 NAD+ + H2O <=> UDP-N-acetyl-2-amino-2-deoxy-D-glucuronate + 2 NADH + 2 H+ (R00421, EC 1.1.1.136). Catalysed by UDP-N-acetyl-D-glucosamine/UDP-N-acetyl-D-galactosamine dehydrogenase: MY04_2880.
Step 2: UDP-N-acetyl-2-amino-2-deoxy-D-glucuronate <=> UDP-N-acetyl-D-galactosaminuronic acid (R08706, EC 5.1.3.45). Catalysed by UDP-N-acetylglucosamine/UDP-N-acetyl-alpha-D-glucosaminouronate 4-epimerase: MY04_2879.
Step 3: From the substrate of step 1: UDP-N-acetyl-alpha-D-glucosamine <=> UDP-N-acetyl-D-galactosamine (R00418, EC 5.1.3.7). Catalysed by UDP-N-acetylglucosamine/UDP-N-acetyl-alpha-D-glucosaminouronate 4-epimerase: MY04_2879.
Step 4: UDP-N-acetyl-D-galactosamine => UDP-N-acetyl-D-galactosaminuronic acid. UDP-N-acetyl-D-galactosamine + 2 NAD+ + H2O <=> UDP-N-acetyl-D-galactosaminuronic acid + 2 NADH + 2 H+ (R06894, EC 1.1.1.-). Catalysed by UDP-N-acetyl-D-glucosamine/UDP-N-acetyl-D-galactosamine dehydrogenase: MY04_2880.

GDP-L-Fuc biosynthesis, GDP-Man => GDP-L-Fuc (module M01016, complete in this genome)
Step 1: GDP-mannose => GDP-4-dehydro-6-deoxy-D-mannose. GDP-mannose <=> GDP-4-dehydro-6-deoxy-D-mannose + H2O (R00888, EC 4.2.1.47). Catalysed by GDPmannose 4,6-dehydratase: gmd (MY04_0482).
Step 2: GDP-4-dehydro-6-deoxy-D-mannose => GDP-L-fucose. GDP-L-fucose + NADP+ <=> GDP-4-dehydro-6-deoxy-D-mannose + NADPH + H+ (R05692, EC 1.1.1.271). Catalysed by GDP-L-fucose synthase: MY04_0481.

CMP-KDO biosynthesis, ribulose-5P => CMP-KDO (module M00063, partly present)
Step 1: D-Ribulose 5-phosphate <=> D-Arabinose 5-phosphate. Reaction R01530. No gene is listed for this step.
Step 2: D-Arabinose 5-phosphate => 3-Deoxy-D-manno-octulosonate 8-phosphate. 3-Deoxy-D-manno-octulosonate 8-phosphate + Orthophosphate <=> Phosphoenolpyruvate + D-Arabinose 5-phosphate + H2O (R03254, EC 2.5.1.55). Catalysed by 2-dehydro-3-deoxyphosphooctonate aldolase (KDO 8-P synthase): kdsA (MY04_3956).
Step 3: 3-Deoxy-D-manno-octulosonate 8-phosphate => 3-Deoxy-D-manno-octulosonate. 3-Deoxy-D-manno-octulosonate 8-phosphate + H2O <=> 3-Deoxy-D-manno-octulosonate + Orthophosphate (R03350, EC 3.1.3.45). Catalysed by 3-deoxy-D-manno-octulosonate 8-phosphate phosphatase (KDO 8-P phosphatase): MY04_3954.
Step 4: 3-Deoxy-D-manno-octulosonate => CMP-3-deoxy-D-manno-octulosonate. CTP + 3-Deoxy-D-manno-octulosonate <=> Diphosphate + CMP-3-deoxy-D-manno-octulosonate (R03351, EC 2.7.7.38). Catalysed by 3-deoxy-manno-octulosonate cytidylyltransferase (CMP-KDO synthetase): kdsB (MY04_3957).

CMP-Pse5Ac7Ac biosynthesis, UDP-GlcNAc => CMP-Pse5Ac7Ac (module M01007, partly present)
Step 1: UDP-N-acetyl-alpha-D-glucosamine => UDP-2-acetamido-2,6-dideoxy-beta-L-arabino-hexos-4-ulose. UDP-N-acetyl-alpha-D-glucosamine <=> UDP-2-acetamido-2,6-dideoxy-beta-L-arabino-hexos-4-ulose + H2O (R09697, EC 4.2.1.115). Catalysed by UDP-N-acetylglucosamine 4,6-dehydratase: pseB (MY04_2873).
Step 2: UDP-2-acetamido-2,6-dideoxy-beta-L-arabino-hexos-4-ulose => UDP-4-amino-4,6-dideoxy-N-acetyl-beta-L-altrosamine. Reaction R09825. No gene is listed for this step.
Step 3: UDP-4-amino-4,6-dideoxy-N-acetyl-beta-L-altrosamine => UDP-2,4-bis(acetamido)-2,4,6-trideoxy-beta-L-altropyranose. Reaction R09842. No gene is listed for this step.
Step 4: UDP-2,4-bis(acetamido)-2,4,6-trideoxy-beta-L-altropyranose => 2,4-Bis(acetamido)-2,4,6-trideoxy-beta-L-altropyranose. Reaction R09834. No gene is listed for this step.
Step 5: 2,4-Bis(acetamido)-2,4,6-trideoxy-beta-L-altropyranose => Pseudaminic acid. 2,4-Bis(acetamido)-2,4,6-trideoxy-beta-L-altropyranose + Phosphoenolpyruvate + H2O <=> Pseudaminic acid + Orthophosphate (R09841, EC 2.5.1.97). Catalysed by pseudaminic acid synthase: pseI (MY04_2866).
Step 6: Pseudaminic acid => CMP-pseudaminic acid. Pseudaminic acid + CTP <=> CMP-pseudaminic acid + Diphosphate (R09843, EC 2.7.7.81). Catalysed by pseudaminic acid cytidylyltransferase: pseF (MY04_2871).

GDP-DDmanHep biosynthesis, sedoheptulose-7P => GDP-DDmanHep (module M01028, partly present)
Step 1: Sedoheptulose 7-phosphate <=> D-glycero-alpha-D-manno-Heptose 7-phosphate (R09769, EC 5.3.1.28). Catalysed by D-sedoheptulose 7-phosphate isomerase: lpcA.
Step 2: D-glycero-alpha-D-manno-Heptose 7-phosphate => D-glycero-alpha-D-manno-Heptose 1,7-bisphosphate. Reaction R09770. No gene is listed for this step.
Step 3: D-glycero-alpha-D-manno-Heptose 1,7-bisphosphate => D-glycero-alpha-D-manno-Heptose 1-phosphate. D-glycero-alpha-D-manno-Heptose 1,7-bisphosphate + H2O <=> D-glycero-alpha-D-manno-Heptose 1-phosphate + Orthophosphate (R09771, EC 3.1.3.83). Catalysed by D-glycero-D-manno-heptose 1,7-bisphosphate phosphatase: MY04_2895.
Step 4: D-glycero-alpha-D-manno-Heptose 1-phosphate => GDP-D-glycero-alpha-D-manno-heptose. Reaction R09772. No gene is listed for this step.

Further reactions
* UDP-glucose => UDP-glucuronate. UDP-glucose + H2O + 2 NAD+ <=> UDP-glucuronate + 2 NADH + 2 H+ (R00286, EC 1.1.1.22). Catalysed by UDPglucose 6-dehydrogenase: MY04_0504.
* dTDP-4-oxo-6-deoxy-D-glucose => dTDP-4-amino-4,6-dideoxy-D-galactose. dTDP-4-amino-4,6-dideoxy-D-galactose + 2-Oxoglutarate <=> dTDP-4-oxo-6-deoxy-D-glucose + L-Glutamate (R04438, EC 2.6.1.59). Catalysed by dTDP-4-amino-4,6-dideoxygalactose transaminase: rffA (MY04_2855).
* dTDP-4-amino-4,6-dideoxy-D-glucose => dTDP-4-acetamido-4,6-dideoxy-D-glucose. Acetyl-CoA + dTDP-4-amino-4,6-dideoxy-D-glucose <=> CoA + dTDP-4-acetamido-4,6-dideoxy-D-glucose (R10174, EC 2.3.1.209). Catalysed by dTDP-4-amino-4,6-dideoxy-D-glucose acyltransferase: MY04_1051.
* D-Mannose 1-phosphate <=> GDP-mannose. GTP + D-Mannose 1-phosphate <=> Diphosphate + GDP-mannose (R00885, EC 2.7.7.13). Catalysed by mannose-1-phosphate guanylyltransferase: MY04_2881.

Compounds on the reference map, across all species
UDP-glucose; UDP-N-acetyl-alpha-D-glucosamine; UDP-alpha-D-galactose; D-Fructose 6-phosphate; GDP-mannose; D-Glucose 1-phosphate; CMP-N-acetylneuraminate; UDP-glucuronate; UDP-N-acetyl-D-galactosamine; N-Acetylneuraminate; D-Mannose 6-phosphate; GDP-L-fucose; CDP-glucose; UDP-D-galacturonate; D-Mannose 1-phosphate; N-Acetyl-D-mannosamine; dTDP-4-dehydro-beta-L-rhamnose; dTDP-glucose; UDP-N-acetyl-D-mannosamine; CDP-4-dehydro-6-deoxy-D-glucose; GDP-4-dehydro-6-deoxy-D-mannose; CDP-abequose; UDP-L-iduronate; GDP-6-deoxy-D-talose; GDP-6-deoxy-D-mannose; dTDP-6-deoxy-beta-L-talose; dTDP-L-rhamnose; CDP-3,6-dideoxy-D-glucose; CDP-3,6-dideoxy-D-mannose; UDP-alpha-D-galactofuranose; dTDP-4-amino-4,6-dideoxy-D-glucose; CDP-4-dehydro-3,6-dideoxy-D-glucose; dTDP-4-amino-4,6-dideoxy-D-galactose; N-Acetyl-alpha-D-glucosamine 1-phosphate; UDP-N-acetyl-2-amino-2-deoxy-D-glucuronate; UDP-2-acetamido-4-dehydro-2,6-dideoxyglucose; UDP-2-acetamido-4-amino-2,4,6-trideoxy-alpha-D-glucose; dTDP-4-acetamido-4,6-dideoxy-D-glucose; UDP-N-acetyl-D-mannosaminouronate; dTDP-D-fucose; dTDP-4-oxo-6-deoxy-D-glucose; dTDP-3-oxo-6-deoxy-D-glucose; dTDP-3-amino-3,6-dideoxy-D-glucose; UDP-N-acetyl-D-galactosaminuronic acid; CDP-4-dehydro-3,6-dideoxy-D-glucose epimer; CDP-ascarylose; UDP-2,3-diacetamido-2,3-dideoxy-alpha-D-glucuronate; UDP-2,3-diacetamido-2,3-dideoxy-alpha-D-mannuronate; UDP-2-acetamido-2,6-dideoxy-beta-L-arabino-hexos-4-ulose; dTDP-3-amino-3,6-dideoxy-alpha-D-galactopyranose; dTDP-3-dehydro-6-deoxy-alpha-D-galactopyranose; UDP-4-amino-4,6-dideoxy-N-acetyl-beta-L-altrosamine; UDP-2,4-bis(acetamido)-2,4,6-trideoxy-beta-L-altropyranose; 2,4-Bis(acetamido)-2,4,6-trideoxy-beta-L-altropyranose; Pseudaminic acid; CMP-pseudaminic acid; dTDP-3-acetamido-3,6-dideoxy-alpha-D-galactopyranose; UDP-2-acetamido-3-amino-2,3-dideoxy-alpha-D-glucuronate; UDP-2-acetamido-2-deoxy-alpha-D-ribo-hex-3-uluronate; dTDP-4-acetamido-4,6-dideoxy-alpha-D-galactose; GDP-4-dehydro-3,6-dideoxy-alpha-D-mannose; GDP-beta-L-colitose; GDP-4-amino-4,6-dideoxy-alpha-D-mannose; GDP-4-acetamido-4,6-dideoxy-alpha-D-mannose; dTDP-alpha-D-fucofuranose; UDP-2-acetamido-2,6-dideoxy-beta-L-talose; UDP-2-acetamido-2,6-dideoxy-beta-L-lyxo-4-hexulose; UDP-N-acetyl-beta-L-fucosamine; UDP-2-acetamido-2-deoxy-alpha-D-galacturonamide; UDP-2,3-dideoxy-2-acetamido-3-acetamidino-alpha-D-mannuronic acid; UDP-2-acetamido-4-(D-alanylamino)-2,4,6-trideoxy-alpha-D-glucopyranose; UDP-2-acetamido-4-(D-alanylamino)-2,4,6-trideoxy-alpha-D-mannopyranose; 2-Acetamido-4-(D-alanylamino)-2,4,6-trideoxy-D-mannopyranose; 5-N-Acetyl-7-N-(D-alanyl)-legionaminic acid; CMP-5-N-acetyl-7-N-(D-alanyl)-legionaminic acid; UDP-2,4-diacetamido-2,4,6-trideoxy-beta-L-idose; UDP-2,4-diacetamido-2,4,6-trideoxy-beta-L-gulose; 2,4-Diacetamido-2,4,6-trideoxy-beta-L-gulose; 5,7-Diacetamido-3,5,7,9-tetradeoxy-L-glycero-D-galacto-non-2-ulosonic acid; CMP-5,7-diacetamido-3,5,7,9-tetradeoxy-L-glycero-D-galacto-non-2-ulosonic acid; dTDP-3-acetamido-3,6-dideoxy-alpha-D-glucose; UDP-2-acetamido-2,6-dideoxy-beta-L-mannose; UDP-2-acetamido-2,6-dideoxy-beta-L-glucose; UDP-2-acetamido-2,6-dideoxy-alpha-D-galactose; UDP-2-acetamido-2,6-dideoxy-alpha-D-glucose; UDP-2,6-dideoxy-2-acetamidino-beta-L-galactose; UDP-4-amino-4,6-dideoxy-N-acetyl-beta-L-idosamine; GDP-N-formyl-alpha-D-perosamine; UDP-2-acetamido-4-amino-2,4,6-trideoxy-D-galactose; UDP-2-acetamido-2-deoxy-L-altruronic acid

Modules complete in this genome
* ADP-LDmanHep biosynthesis, sedoheptulose-7P => ADP-LDmanHep (M00064)
* dTDP-L-Rha biosynthesis, Glc-1P => dTDP-L-Rha (M00793)
* GDP-L-Fuc biosynthesis, GDP-Man => GDP-L-Fuc (M01016)
* UDP-GalNAcA biosynthesis, UDP-GlcNAc => UDP-GalNAcA (M01036)

Related pathways
* Amino sugar and nucleotide sugar metabolism
